5-phospho-alpha-D-ribose 1-diphosphate biosynthesis in Thiomicrospira cyclica ALM1

Class: Metabolic intermediate biosynthesis. Proteins placed by automatic annotation (unreviewed entries).

Sub-pathway: 5-phospho-alpha-D-ribose 1-diphosphate from D-ribose 5-phosphate (route I)
Step 1 of 1: ribose-phosphate diphosphokinase (EC 2.7.6.1). Genes: prs (Thicy_1378, F6D9U2)
  D-ribose 5-phosphate + ATP = 5-phospho-alpha-D-ribose 1-diphosphate + AMP + H(+) [RHEA:15609]
